23S rRNA modification in Novacetimonas hansenii C110

Genome GCF_014843995.1 (Alphaproteobacteria); 6 of 12 orthologous groups present.

- RlmE, 23S rRNA U2552 (ribose-2'-O)-methylase RlmE/FtsJ (COG0293; EC 2.1.1.166): IFJ82_RS07400 (WP_062808918.1, 255 aa)
- RlmH, 23S rRNA pseudoU1915 N3-methylase RlmH (COG1576; EC 2.1.1.177): IFJ82_RS14690 (WP_040511378.1, 152 aa)
- RlmJ, 23S rRNA A2030 N6-methylase RlmJ (COG2961; EC 2.1.1.266): IFJ82_RS10655 (WP_225578633.1, 288 aa)
- RlmM, 23S rRNA C2498 (ribose-2'-O)-methylase RlmM (COG2933; EC 2.1.1.186): IFJ82_RS05730 (WP_075625075.1, 309 aa)
- RlmN, 23S rRNA A2503 and tRNA A37 adenine C2-methylase RlmN (COG0820; EC 2.1.1.192): IFJ82_RS07475 (WP_003620204.1, 410 aa)
- RluA, 23S rRNA- or tRNA-specific pseudouridine synthase RluA (COG0564; EC 5.4.99.28;EC 5.4.99.29): IFJ82_RS12960 (WP_062808634.1, 323 aa), IFJ82_RS13055 (WP_003617948.1, 325 aa)
Not found in this genome: RlmF (COG3129), RlmK (COG1092), RlmL (COG0116), RlhA (COG0826), MrnC (COG1939), YhaM (COG3481)
